A KEGG organism pathway
Organism: Tuanshanicoccus yangjingiae (Prokaryotes > Bacteria > Bacilli > Tuanshanicoccus)
Derived from the reference map by orthology, which does not show that the pathway is active here.
Only part of this genome's gene assignments is listed here.

## Reaction sequence 1
1. L-Serine <=> O-Acetyl-L-serine. L-Serine + Acetyl-CoA <=> O-Acetyl-L-serine + CoA (R00586, EC 2.3.1.30). Catalysed by serine O-acetyltransferase: cysE (JDW14_03425).
2. O-Acetyl-L-serine + Hydrogen sulfide => L-Cysteine. O-Acetyl-L-serine + Hydrogen sulfide <=> L-Cysteine + Acetate (R00897, EC 2.5.1.47). Catalysed by cysteine synthase: cysK (JDW14_03420).

## Further reactions
* L-Homoserine <=> O-Succinyl-L-homoserine. Succinyl-CoA + L-Homoserine <=> CoA + O-Succinyl-L-homoserine (R01777, EC 2.3.1.46). Catalysed by homoserine O-succinyltransferase/O-acetyltransferase: metA (JDW14_08325).
* L-Cystathionine => L-Homocysteine. L-Cystathionine + H2O <=> L-Homocysteine + Ammonia + Pyruvate (R01286, EC 4.4.1.13). Catalysed by cysteine-S-conjugate beta-lyase: JDW14_06170.
* L-Homoserine => O-Acetyl-L-homoserine. Acetyl-CoA + L-Homoserine <=> CoA + O-Acetyl-L-homoserine (R01776, EC 2.3.1.31). Catalysed by homoserine O-succinyltransferase/O-acetyltransferase: metA.
* L-Cysteine <=> Pyruvate. L-Cysteine + H2O <=> Hydrogen sulfide + Pyruvate + Ammonia (R00782, EC 4.4.1.13). Catalysed by cysteine-S-conjugate beta-lyase: JDW14_06170.
* L-Cystine => Thiocysteine. L-Cystine + H2O <=> Pyruvate + Ammonia + Thiocysteine (R02408, EC 4.4.1.13). Catalysed by cysteine-S-conjugate beta-lyase: JDW14_06170.
* O-Phospho-L-serine => L-Cysteine. O-Phospho-L-serine + Hydrogen sulfide <=> L-Cysteine + Orthophosphate (R07274, EC 2.5.1.47). Catalysed by cysteine synthase: cysK.

The pathway described above: Cysteine and methionine metabolism - Tuanshanicoccus yangjingiae
KEGG pathway tya00270
Class: Metabolism > Amino acid metabolism

## Modules complete in this genome
* Cysteine biosynthesis, serine => cysteine (M00021)
